phosphatidylcholine biosynthesis III in Ectocarpus crouaniorum
Subsystem of 16bestgem Ectocarpus crouaniorum 2c MALE, a genome-scale metabolic model of Ectocarpus crouaniorum. It holds 3 reactions and 4 genes.

- S-adenosyl-L-methionine + O-phosphoethanolamine → H+ + S-adenosyl-L-homocysteine + N-methylethanolamine phosphate in the cytosol. phosphoethanolamine N-methyltransferase, encoded by (E_crouaniorum_2c_M_contig22_6643_1) or (E_crouaniorum_2c_M_contig18_4231_1) or (E_crouaniorum_2c_M_contig19_4665_1 and E_crouaniorum_2c_M_contig47_13400_1).
- S-adenosyl-L-methionine + a phosphatidyl-N-methylethanolamine → a phosphatidyl-N-dimethylethanolamine + H+ + S-adenosyl-L-homocysteine in the cytosol. PLMT, encoded by E_crouaniorum_2c_M_contig19_4665_1 and E_crouaniorum_2c_M_contig47_13400_1.
- S-adenosyl-L-methionine + a phosphatidyl-N-dimethylethanolamine → a phosphatidylcholine + S-adenosyl-L-homocysteine + H+ in the cytosol. phosphatidyl-N-dimethylethanolamine N-methyltransferase, encoded by E_crouaniorum_2c_M_contig19_4665_1 and E_crouaniorum_2c_M_contig47_13400_1.